EMBL GEMs Legionella tucsonensis ATCC 49180: Aromatic Compound degradation
Organism: Legionella tucsonensis ATCC 49180
4 reactions and 1 gene.
The model file names no subsystems; reactions are grouped by the subsystem or pathway that their identifiers have in BiGG, VMH, KEGG or MetaCyc, so a group may be only a fragment of its pathway.

1. Benzoylsuccinyl-CoA thiolase
   CoA + 4 H+ + O-Succinylbenzoyl-CoA <-> Succinyl-CoA + Benzoyl-CoA  (cytosol)

2. Succinyl:benzoate CoA transferase
   4 H+ + Succinyl-CoA + Benzoate <-> Succinate + Benzoyl-CoA  (cytosol)

3. Benzaldehyde dehydrogenase, EC 1.2.1.29
   H2O + NAD+ + Benzaldehyde -> 2 H+ + NADH + Benzoate  (cytosol)
   Genes: WP_058522045.1

4. VNDH 2, EC 1.2.1.64
   H2O + NAD+ + 4-Hydroxybenzaldehyde -> 4-Hydroxybenzoate + 2 H+ + NADH  (cytosol)
   Genes: WP_058522045.1